Regulon: augustus_masked-scaffold05639-abinit-gene-0.2 targets (part 1 of 4)
Species: Castanea mollissima
Database: PlantRegMap

Genes with the motif in their promoter (4633):
maker-scaffold00272-snap-gene-1.20, g11496, g69576, g43110, g65422, g55802, g62175, maker-scaffold13117-snap-gene-0.10, g37253, maker-scaffold03025-augustus-gene-0.16, augustus_masked-scaffold14610-abinit-gene-0.0, g13569, augustus_masked-scaffold02823-abinit-gene-0.3, g8803, g70546, g39873, g65322, g39017, maker-scaffold10887-snap-gene-0.4, augustus_masked-scaffold13287-abinit-gene-0.1, g78221, augustus_masked-scaffold02946-abinit-gene-0.1, g71626, g24337, g2923,
augustus_masked-scaffold14712-abinit-gene-0.0, snap_masked-scaffold39435-abinit-gene-0.2, g71748, g67128, g77274, maker-scaffold07880-snap-gene-0.19, g41336, g8209, g67796, snap_masked-scaffold03417-abinit-gene-0.24, g69001, g14267, snap_masked-scaffold03271-abinit-gene-0.12, g41856, g22611, g59166, g16594, g63854, g73901, augustus_masked-scaffold05728-abinit-gene-0.5, g44108, g56730, g39110, g56674, augustus_masked-scaffold03908-abinit-gene-0.0,
g60868, augustus_masked-scaffold11702-abinit-gene-0.2, g53990, g27992, g30781, g68413, maker-scaffold15019-augustus-gene-0.7, g71741, augustus_masked-scaffold11352-abinit-gene-0.1, g32724, g9433, g10284, maker-scaffold00345-augustus-gene-0.35, maker-scaffold06371-snap-gene-0.15, g79805, maker-scaffold18386-augustus-gene-0.5, g25912, g77025, g18750, maker-scaffold15695-snap-gene-0.7, g15715, g69043, augustus_masked-scaffold06916-abinit-gene-0.0, g80196, maker-scaffold18312-snap-gene-0.6,
g33936, g63787, g69257, g13997, maker-scaffold00258-augustus-gene-0.42, g69180, g62460, snap_masked-scaffold01735-abinit-gene-0.23, g74825, maker-scaffold04141-augustus-gene-0.7, maker-scaffold11605-snap-gene-0.13, g9266, g69035, g57907, g43039, maker-scaffold04100-augustus-gene-0.17, maker-scaffold00837-snap-gene-0.55, g71525, g39601, g44386, maker-scaffold07897-snap-gene-0.9, g59279, g15578, g16428, augustus_masked-scaffold08655-abinit-gene-0.1,
g67892, g54163, maker-scaffold04558-augustus-gene-0.8, maker-scaffold04000-augustus-gene-0.17, maker-scaffold00198-augustus-gene-1.25, maker-scaffold01346-snap-gene-0.33, maker-scaffold00063-snap-gene-0.34, g36296, g69828, maker-scaffold00677-augustus-gene-0.33, g15061, g74549, g76919, g51376, g49644, g23124, augustus_masked-scaffold01355-abinit-gene-0.8, maker-scaffold00708-augustus-gene-0.40, maker-scaffold01728-snap-gene-0.29, g5217, maker-scaffold11271-snap-gene-0.24, g62860, g78849, maker-scaffold00105-augustus-gene-0.36, maker-scaffold01496-augustus-gene-0.31,
g4676, g37115, g27271, g23161, maker-scaffold01913-snap-gene-0.22, maker-scaffold08608-snap-gene-0.17, g59770, g29116, g48354, g32007, g21438, g69028, augustus_masked-scaffold25895-abinit-gene-0.0, g6550, g7252, augustus_masked-scaffold07419-abinit-gene-0.3, g6337, g48648, augustus_masked-scaffold04287-abinit-gene-0.3, g2328, g55298, g23011, g61325, g57541, maker-scaffold03837-augustus-gene-0.19,
g12475, g23024, g13598, g24085, g69815, g20701, g57257, g35581, g26513, maker-scaffold02890-augustus-gene-0.17, g49709, g62777, g54382, snap_masked-scaffold04903-abinit-gene-0.8, g77417, maker-scaffold23856-snap-gene-0.3, g1609, g74649, maker-scaffold09571-snap-gene-0.8, g52650, augustus_masked-scaffold02198-abinit-gene-0.2, g74817, maker-scaffold01397-augustus-gene-0.39, g71728, g25292,
g65078, g78015, g78773, g53907, g53702, g4588, maker-scaffold18217-augustus-gene-0.4, g68647, g66841, g1220, maker-scaffold00046-augustus-gene-1.28, g20655, maker-scaffold09297-snap-gene-0.7, g25968, g36833, augustus_masked-scaffold01576-abinit-gene-0.12, g20107, maker-scaffold00993-snap-gene-0.59, maker-scaffold12413-augustus-gene-0.5, g28356, g27607, g21028, maker-scaffold00798-augustus-gene-0.46, maker-scaffold00202-augustus-gene-0.30, augustus_masked-scaffold01343-abinit-gene-0.10,
g1471, augustus_masked-scaffold06641-abinit-gene-0.2, maker-scaffold04364-augustus-gene-0.23, snap_masked-scaffold32185-abinit-gene-0.4, g68282, maker-scaffold00251-augustus-gene-0.36, g32397, g59088, g26217, augustus_masked-scaffold16217-abinit-gene-0.3, augustus_masked-scaffold02329-abinit-gene-0.0, maker-scaffold01638-augustus-gene-0.33, g18536, g37610, g12840, g78821, g10077, g68322, augustus_masked-scaffold08626-abinit-gene-0.2, g58596, maker-scaffold00297-snap-gene-1.22, g76736, g59104, augustus_masked-scaffold19241-abinit-gene-0.0, maker-scaffold27916-snap-gene-0.6,
g77131, g24966, maker-scaffold09299-snap-gene-0.12, augustus_masked-scaffold20233-abinit-gene-0.0, g28409, g64504, g44659, g24513, g72598, g34309, g53300, g13538, g74110, maker-scaffold05076-snap-gene-0.16, g61299, maker-scaffold07075-augustus-gene-0.8, g62975, g8676, maker-scaffold04980-augustus-gene-0.6, g60721, g36610, g21335, augustus_masked-scaffold05343-abinit-gene-0.5, g13482, g1097,
g30979, g30985, g51727, g76083, g59344, g17159, augustus_masked-scaffold02569-abinit-gene-0.5, g4523, g62292, g2057, maker-scaffold22420-augustus-gene-0.2, augustus_masked-scaffold01229-abinit-gene-0.4, augustus_masked-scaffold05840-abinit-gene-0.4, maker-scaffold16107-snap-gene-0.4, g19795, g59397, g30465, g12082, g78994, g47047, maker-scaffold06991-snap-gene-0.13, g24138, g72559, g61374, g75448,
g79016, maker-scaffold16806-augustus-gene-0.5, g78733, g77018, maker-scaffold03755-augustus-gene-0.21, g57007, g28485, augustus_masked-scaffold01600-abinit-gene-0.4, g26182, g65719, g39731, g53737, g63572, g74339, g7413, g21163, g69645, maker-scaffold16879-snap-gene-0.4, g12212, g66620, g23353, maker-scaffold02140-augustus-gene-0.22, augustus_masked-scaffold04006-abinit-gene-0.3, maker-scaffold10456-augustus-gene-0.12, maker-scaffold01190-snap-gene-0.33,
g73503, g77635, g37505, g79633, g48018, augustus_masked-scaffold01113-abinit-gene-0.16, g61002, g21526, maker-scaffold19167-snap-gene-0.4, maker-scaffold01840-snap-gene-0.32, g61504, g1836, g11928, maker-scaffold10054-snap-gene-0.9, g2253, snap_masked-scaffold01602-abinit-gene-0.13, maker-scaffold10248-snap-gene-0.5, maker-scaffold04895-augustus-gene-0.20, g38737, maker-scaffold17357-augustus-gene-0.3, g80260, g43376, g50229, augustus_masked-scaffold00777-abinit-gene-0.12, g34852,
g77140, g6910, g74767, maker-scaffold21051-augustus-gene-0.4, g14068, g40413, g19822, g25928, maker-scaffold02685-augustus-gene-0.24, g52457, g63110, g17837, g29183, g60109, maker-scaffold02813-augustus-gene-0.15, maker-scaffold00221-snap-gene-0.32, maker-scaffold00775-augustus-gene-0.34, g37293, maker-scaffold01881-snap-gene-0.31, g60938, augustus_masked-scaffold02044-abinit-gene-0.9, g23104, g78859, g48260, g68027,
g62188, g60178, snap_masked-scaffold00222-abinit-gene-1.19, g66494, g31116, g7042, augustus_masked-scaffold03363-abinit-gene-0.1, maker-scaffold00802-snap-gene-0.46, maker-scaffold11691-snap-gene-0.10, g29322, maker-scaffold01818-augustus-gene-0.23, augustus_masked-scaffold05029-abinit-gene-0.4, g19603, maker-scaffold05312-augustus-gene-0.11, g33487, g30767, g78016, g72164, augustus_masked-scaffold40753-abinit-gene-0.0, g75329, g19256, g36181, g37485, g79631, maker-scaffold05997-snap-gene-0.16,
g19971, g41756, maker-scaffold06143-snap-gene-0.16, maker-scaffold06952-augustus-gene-0.16, maker-scaffold01545-augustus-gene-0.17, augustus_masked-scaffold14628-abinit-gene-0.2, g35573, augustus_masked-scaffold06416-abinit-gene-0.3, augustus_masked-scaffold35028-abinit-gene-0.1, augustus_masked-scaffold03115-abinit-gene-0.4, g79078, g58921, g49864, g63211, g24312, maker-scaffold02557-snap-gene-0.14, g3940, g16152, maker-scaffold01302-augustus-gene-0.35, g20044, g26039, g46241, g71561, g50058, maker-scaffold39884-augustus-gene-0.4,
maker-scaffold18334-snap-gene-0.5, g67605, maker-scaffold00664-augustus-gene-0.32, g65883, g41757, augustus_masked-scaffold11550-abinit-gene-0.1, g10592, g51343, g79795, maker-scaffold00978-augustus-gene-0.40, g17767, g1044, g53260, augustus_masked-scaffold19815-abinit-gene-0.0, g40106, maker-scaffold00213-snap-gene-0.44, g5367, g80005, g70852, g61588, g57953, g64960, snap_masked-scaffold22865-abinit-gene-0.2, g77205, g17460,
g32783, maker-scaffold00206-augustus-gene-0.45, maker-scaffold00657-augustus-gene-0.29, g34388, g58524, g68486, maker-scaffold02132-augustus-gene-0.27, maker-scaffold10362-augustus-gene-0.3, augustus_masked-scaffold23466-abinit-gene-0.0, g33514, g43811, g58216, g78344, g19912, maker-scaffold08073-snap-gene-0.17, g46285, g15330, g29971, g11778, g34317, maker-scaffold05124-snap-gene-0.8, augustus_masked-scaffold20711-abinit-gene-0.1, g74800, g77453, augustus_masked-scaffold10047-abinit-gene-0.0,
snap_masked-scaffold35224-abinit-gene-0.2, maker-scaffold02763-snap-gene-0.20, g57704, g62885, g80040, g77565, maker-scaffold04504-augustus-gene-0.14, maker-scaffold09415-augustus-gene-0.11, augustus_masked-scaffold02662-abinit-gene-0.6, g33277, g3264, g65880, maker-scaffold05834-augustus-gene-0.19, snap_masked-scaffold00711-abinit-gene-0.25, g15768, g41519, augustus_masked-scaffold05468-abinit-gene-0.0, g27686, g67213, maker-scaffold10360-snap-gene-0.13, g36560, maker-scaffold00586-snap-gene-0.48, g651, g60293, g65282,
maker-scaffold11711-snap-gene-0.9, g79742, g60146, g22521, g6804, g63714, g36110, maker-scaffold00249-augustus-gene-0.31, augustus_masked-scaffold01939-abinit-gene-0.7, g43883, g17213, maker-scaffold38903-augustus-gene-0.2, augustus_masked-scaffold05456-abinit-gene-0.0, maker-scaffold02265-augustus-gene-0.23, g70840, maker-scaffold01255-snap-gene-0.32, maker-scaffold05986-snap-gene-0.21, g10009, g66925, snap_masked-scaffold33444-abinit-gene-0.3, g80247, g80264, maker-scaffold06380-snap-gene-0.9, g46429, augustus_masked-scaffold00362-abinit-gene-0.0,
g59605, g46278, g78703, g31801, maker-scaffold00937-snap-gene-0.36, g54659, g39799, g18609, maker-scaffold12633-augustus-gene-0.8, g80267, maker-scaffold11640-augustus-gene-0.5, g65131, g28052, maker-scaffold03113-augustus-gene-0.13, augustus_masked-scaffold07864-abinit-gene-0.5, maker-scaffold00058-snap-gene-1.33, g66094, augustus_masked-scaffold08314-abinit-gene-0.2, g60282, g53872, g41493, maker-scaffold02940-augustus-gene-0.17, snap_masked-scaffold03590-abinit-gene-0.26, augustus_masked-scaffold00434-abinit-gene-1.1, g8306,
g33433, g68140, g51106, maker-scaffold12770-snap-gene-0.7, g8726, g33641, g76853, g78927, g78367, maker-scaffold01856-augustus-gene-0.26, g46514, g64813, g57575, augustus_masked-scaffold04511-abinit-gene-0.7, g69188, maker-scaffold02428-augustus-gene-0.21, maker-scaffold01727-snap-gene-0.42, g76926, maker-scaffold03119-snap-gene-0.24, g50014, g47711, snap_masked-scaffold03308-abinit-gene-0.21, g60364, augustus_masked-scaffold06933-abinit-gene-0.1, maker-scaffold00033-snap-gene-1.40,
g8690, g24349, g43723, maker-scaffold09228-snap-gene-0.11, snap_masked-scaffold01457-abinit-gene-0.23, g61437, g77571, maker-scaffold04441-snap-gene-0.17, g57706, snap_masked-scaffold00059-abinit-gene-1.19, g69918, g46072, maker-scaffold07290-snap-gene-0.13, g1827, maker-scaffold03218-augustus-gene-0.21, g48285, augustus_masked-scaffold00539-abinit-gene-1.5, g45827, g70497, augustus_masked-scaffold07503-abinit-gene-0.1, snap_masked-scaffold00820-abinit-gene-0.17, snap_masked-scaffold30161-abinit-gene-0.4, g63404, maker-scaffold02563-augustus-gene-0.14, g73973,
g21397, g68922, g80090, maker-scaffold01386-augustus-gene-0.42, maker-scaffold00467-snap-gene-0.37, g76190, augustus_masked-scaffold05992-abinit-gene-0.4, g6517, g71909, augustus_masked-scaffold08962-abinit-gene-0.1, g73900, g18332, maker-scaffold00615-augustus-gene-0.46, g36379, g19981, g32869, g1507, maker-scaffold00110-augustus-gene-1.43, g32118, g77413, maker-scaffold00760-snap-gene-0.44, augustus_masked-scaffold05189-abinit-gene-0.1, g37243, maker-scaffold03240-snap-gene-0.25, maker-scaffold08836-augustus-gene-0.10,
g60579, g18664, augustus_masked-scaffold14703-abinit-gene-0.2, g44652, g65612, g31098, g38942, g4266, g30992, g41905, g73042, g75037, g76122, g7282, maker-scaffold14132-snap-gene-0.7, g69030, maker-scaffold04049-snap-gene-0.25, maker-scaffold35420-snap-gene-0.1, augustus_masked-scaffold05404-abinit-gene-0.0, maker-scaffold01463-snap-gene-0.37, maker-scaffold17397-snap-gene-0.7, g18992, g4506, g36096, g18434,
g5600, g75734, g74340, snap_masked-scaffold31522-abinit-gene-0.3, g8793, maker-scaffold02531-augustus-gene-0.21, augustus_masked-scaffold04346-abinit-gene-0.9, g69909, maker-scaffold00955-snap-gene-0.28, augustus_masked-scaffold03282-abinit-gene-0.2, maker-scaffold02865-augustus-gene-0.22, g36119, g33066, g75637, maker-scaffold06878-augustus-gene-0.8, maker-scaffold10184-snap-gene-0.10, g40121, g1866, g13928, g45980, g7319, maker-scaffold20749-augustus-gene-0.1, g66898, augustus_masked-scaffold05973-abinit-gene-0.0, maker-scaffold04668-snap-gene-0.22,
maker-scaffold02560-augustus-gene-0.19, g39434, g50292, g6972, augustus_masked-scaffold07922-abinit-gene-0.3, maker-scaffold02488-snap-gene-0.35, augustus_masked-scaffold02709-abinit-gene-0.4, g2558, augustus_masked-scaffold00485-abinit-gene-0.2, g77087, maker-scaffold30699-augustus-gene-0.5, g39433, g58583, g5321, g43507, g29302, g79946, maker-scaffold13322-augustus-gene-0.2, g59779, g65153, g75389, augustus_masked-scaffold17627-abinit-gene-0.0, snap_masked-scaffold31061-abinit-gene-0.2, maker-scaffold00583-augustus-gene-0.31, g55270,
g29831, g75967, g40240, g31756, maker-scaffold08083-snap-gene-0.5, g58803, maker-scaffold06432-augustus-gene-0.15, g74550, g71982, snap_masked-scaffold03304-abinit-gene-0.20, g54576, g66188, g64494, g9270, g6120, g23156, maker-scaffold22041-augustus-gene-0.1, g42146, maker-scaffold07949-snap-gene-0.12, g35182, g12408, augustus_masked-scaffold05393-abinit-gene-0.0, maker-scaffold02013-snap-gene-0.19, g64838, g78267,
maker-scaffold15230-snap-gene-0.5, g18786, maker-scaffold00576-augustus-gene-1.10, augustus_masked-scaffold07205-abinit-gene-0.2, g3337, g42934, g27410, g9702, g74542, maker-scaffold07093-augustus-gene-0.14, g45550, maker-scaffold05514-augustus-gene-0.23, augustus_masked-scaffold03557-abinit-gene-0.3, g46769, maker-scaffold03075-augustus-gene-0.21, maker-scaffold06643-snap-gene-0.6, maker-scaffold03320-snap-gene-0.17, maker-scaffold00003-augustus-gene-3.12, snap_masked-scaffold06349-abinit-gene-0.10, augustus_masked-scaffold11891-abinit-gene-0.0, augustus_masked-scaffold17560-abinit-gene-0.0, g76791, g75263, g66010, g50842,
g19944, g33150, g16920, g5752, maker-scaffold00618-augustus-gene-0.44, g25216, g53155, g12596, g75595, g18590, maker-scaffold08149-augustus-gene-0.6, g60003, g24715, g40762, g78516, g8429, g77740, maker-scaffold00761-augustus-gene-0.50, g68422, g35512, g52909, g51389, g30784, g35079, g47532,
maker-scaffold02381-snap-gene-0.26, augustus_masked-scaffold00589-abinit-gene-0.13, augustus_masked-scaffold00047-abinit-gene-0.2, g53882, g56358, maker-scaffold00439-snap-gene-0.26, maker-scaffold03504-snap-gene-0.30, g75006, g57033, g57126, maker-scaffold00902-snap-gene-0.52, maker-scaffold01859-augustus-gene-0.27, maker-scaffold22718-snap-gene-0.6, maker-scaffold03300-snap-gene-0.26, maker-scaffold00293-augustus-gene-0.34, maker-scaffold03827-augustus-gene-0.19, augustus_masked-scaffold00971-abinit-gene-0.7, g45189, g65813, g80020, g77560, g41334, snap_masked-scaffold00136-abinit-gene-1.25, g79878, g15282,
maker-scaffold00612-augustus-gene-0.37, g6627, g69913, g45999, g39466, maker-scaffold00835-snap-gene-0.41, g36622, maker-scaffold02530-snap-gene-0.34, g25832, g72472, g78424, g77253, g77777, maker-scaffold06544-augustus-gene-0.15, g69758, augustus_masked-scaffold27996-abinit-gene-0.0, augustus_masked-scaffold00100-abinit-gene-0.5, maker-scaffold13799-snap-gene-0.6, g61521, snap_masked-scaffold02216-abinit-gene-0.14, maker-scaffold00814-snap-gene-0.39, g16013, g78583, g5537, g8162,
g43913, g24747, g20070, g15724, g76183, g65526, g31812, maker-scaffold00764-snap-gene-0.42, g54595, g50160, maker-scaffold04467-augustus-gene-0.8, g33356, g79139, g76948, g44396, g42542, g51746, g75711, g52956, g77328, augustus_masked-scaffold00870-abinit-gene-0.0, g79171, g71095, g60531, g71460,
g57662, g57667, g60389, g13345, g11880, maker-scaffold05361-augustus-gene-0.17, g49786, g20603, g43998, g29355, g79997, maker-scaffold12546-augustus-gene-0.10, augustus_masked-scaffold06995-abinit-gene-0.5, g23128, g1689, g67058, g55560, g5355, g80124, g8655, g15239, maker-scaffold01413-snap-gene-0.32, g69338, g75992, g76511,
g76792, g23440, augustus_masked-scaffold03664-abinit-gene-0.1, g15351, g6890, g36712, g24508, g38394, g17913, g68601, g53259, g28597, snap_masked-scaffold02329-abinit-gene-0.10, g40929, g62513, g27753, maker-scaffold01823-augustus-gene-0.19, g42796, g45311, maker-scaffold00938-augustus-gene-0.32, maker-scaffold08547-snap-gene-0.11, g68783, g59944, g68646, g13319,
g30168, g14151, augustus_masked-scaffold07436-abinit-gene-0.1, g76289, g70111, snap_masked-scaffold05793-abinit-gene-0.11, g44306, g32953, maker-scaffold03514-snap-gene-0.13, g77738, g47182, g68978, augustus_masked-scaffold01861-abinit-gene-0.8, augustus_masked-scaffold07974-abinit-gene-0.0, g60858, g9512, g42848, g18819, g34289, g9452, g67442, g77388, g41851, g78063, g2679,
augustus_masked-scaffold04746-abinit-gene-0.4, g41700, g78934, g64673, g21417, g79543, maker-scaffold01186-snap-gene-0.47, g80153, g40502, g54794, maker-scaffold01001-snap-gene-0.36, g63702, g20699, augustus_masked-scaffold06999-abinit-gene-0.0, g34089, g12817, g28110, maker-scaffold01507-augustus-gene-0.27, snap_masked-scaffold01751-abinit-gene-0.10, maker-scaffold01482-augustus-gene-0.24, g48762, g1219, maker-scaffold01178-snap-gene-0.43, g76208, g72430,
g65823, g20798, augustus_masked-scaffold05823-abinit-gene-0.0, augustus_masked-scaffold01118-abinit-gene-0.8, g37027, g35219, augustus_masked-scaffold11940-abinit-gene-0.3, g33210, g7551, maker-scaffold04344-augustus-gene-0.9, maker-scaffold05921-augustus-gene-0.11, maker-scaffold30594-snap-gene-0.5, g20746, maker-scaffold01004-augustus-gene-0.38, g999, g69873, maker-scaffold04070-snap-gene-0.14, g18799, g6274, maker-scaffold15196-augustus-gene-0.9, snap_masked-scaffold00395-abinit-gene-1.13, g22451, g73386, maker-scaffold01391-augustus-gene-0.14, g74623,
maker-scaffold03876-augustus-gene-0.22, g26382, maker-scaffold23384-augustus-gene-0.3, g27965, g1591, augustus_masked-scaffold01696-abinit-gene-0.1, g34545, g36579, g1353, g73056, maker-scaffold11501-snap-gene-0.16, g14562, g11512, g68076, maker-scaffold00198-snap-gene-1.27, g76945, augustus_masked-scaffold11764-abinit-gene-0.0, g40147, augustus_masked-scaffold02628-abinit-gene-0.6, g68297, g14038, g50811, maker-scaffold04676-augustus-gene-0.13, g7898, g35820,
g16467, g56896, g29174, g64453, g52311, g36079, g71779, maker-scaffold07251-augustus-gene-0.9, g23550, g16541, g57520, g32714, maker-scaffold02536-augustus-gene-0.17, g43345, g1452, g78756, g17625, g62590, g79506, g29731, maker-scaffold09896-snap-gene-0.12, maker-scaffold05939-snap-gene-0.19, g19563, maker-scaffold01669-snap-gene-0.32, g37381,
g650, g24617, g71203, augustus_masked-scaffold01349-abinit-gene-0.6, augustus_masked-scaffold06509-abinit-gene-0.3, g73588, maker-scaffold01874-snap-gene-0.31, g37461, augustus_masked-scaffold23892-abinit-gene-0.1, g79113, augustus_masked-scaffold15374-abinit-gene-0.0, g72221, maker-scaffold01469-augustus-gene-0.27, g48982, g19604, g22036, maker-scaffold00814-snap-gene-0.37, augustus_masked-scaffold02300-abinit-gene-0.7, snap_masked-scaffold00274-abinit-gene-0.37, g77856, g47523, g61732, maker-scaffold03688-snap-gene-0.20, g68741, g44068,
g54790, g33719, g22820, g74434, g45400, maker-scaffold14953-snap-gene-0.3, g67362, maker-scaffold02167-snap-gene-0.21, g37859, g1841, g73398, maker-scaffold02162-snap-gene-0.26, g73337, g74006, g20201, g11428, augustus_masked-scaffold35835-abinit-gene-0.1, g18989, g55409, maker-scaffold01898-snap-gene-0.37, g57615, maker-scaffold01188-snap-gene-0.34, augustus_masked-scaffold01133-abinit-gene-0.3, g56910, g70973,
g41005, g51673, maker-scaffold03787-augustus-gene-0.23, g32268, g50761, g52123, g7005, g19406, augustus_masked-scaffold02678-abinit-gene-0.2, augustus_masked-scaffold05822-abinit-gene-0.0, g77231, augustus_masked-scaffold05190-abinit-gene-0.0, g79509, g62396, g28811, g80088, g35102, g54441, g78243, g18594, augustus_masked-scaffold15656-abinit-gene-0.0, g79650, maker-scaffold08841-augustus-gene-0.2, g11323, g25484,
g70418, g44343, g74071, g76753, g7615, augustus_masked-scaffold21075-abinit-gene-0.0, augustus_masked-scaffold14649-abinit-gene-0.0, maker-scaffold00548-augustus-gene-1.11, g61565, snap_masked-scaffold08839-abinit-gene-0.3, g19013, maker-scaffold06037-augustus-gene-0.13, g45057, g18124, g78350, g37519, augustus_masked-scaffold05569-abinit-gene-0.0, g16693, maker-scaffold04851-augustus-gene-0.19, g39896, g57098, maker-scaffold03532-snap-gene-0.19, snap_masked-scaffold07651-abinit-gene-0.8, g37295, maker-scaffold04547-snap-gene-0.10,
g35066, g67270, g37091, g48512, g69901, g70343, maker-scaffold20114-augustus-gene-0.2, g58420, g71676, g54202, g79060, augustus_masked-scaffold02110-abinit-gene-0.0, g80204, g40430, augustus_masked-scaffold02074-abinit-gene-0.6, g74170, g58894, g21856, snap_masked-scaffold01008-abinit-gene-0.18, g39596, g30227, g53201, g41538, g41823, g35223,
g69074, g5892, g79845, g75723, g26770, augustus_masked-scaffold09597-abinit-gene-0.0, g30942, maker-scaffold08580-snap-gene-0.12, g33221, g13134, g70312, g59306, maker-scaffold09226-snap-gene-0.16, maker-scaffold05863-augustus-gene-0.15, g55175, g46636, g30007, g63958, g71218, g72340, g30474, g74954, maker-scaffold06494-snap-gene-0.10, g57729, maker-scaffold04665-augustus-gene-0.12,
g3406, g80081, g51935, augustus_masked-scaffold26934-abinit-gene-0.0, g40396, g53389, snap_masked-scaffold03390-abinit-gene-0.20, g17004, snap_masked-scaffold18818-abinit-gene-0.3, g47055, snap_masked-scaffold09840-abinit-gene-0.3, g49154, g62745, g59963, g5343, g45724, g75298, g50488, g36612, g33024, maker-scaffold13577-snap-gene-0.9, maker-scaffold40727-augustus-gene-0.2, g78102, augustus_masked-scaffold24009-abinit-gene-0.2, g72409
